One subsystem of 16bestgem Undaria pinnatifida, a genome-scale metabolic model of Undaria pinnatifida: 16 reactions and 18 genes.

1. 3-oxo-arachidoyl-CoA synthase
   malonyl-CoA + stearoyl-CoA + H+ -> 3-oxoicosanoyl-CoA + CO2 + CoA  (cytosol)
   Genes: (UNPIN0726CG0070) or (UNPIN0036CG0060) or (UNPIN0162CG0120) or (UNPIN0469CG0130) or (UNPIN0239CG0110 and UNPIN0239CG0100) or (UNPIN0427CG0090) or (UNPIN0294CG0160) or (UNPIN0239CG0100)

2. 3-oxo-arachidoyl-CoA reductase
   3-oxoicosanoyl-CoA + NADPH + H+ -> (3R)-3-hydroxy-arachidoyl-CoA + NADP+  (cytosol)
   Genes: (UNPIN0223CG0030) or (UNPIN0238CG0120 and UNPIN0238CG0130) or (UNPIN0223CG0020) or (UNPIN0253CG0310)

3. (3R)-3-hydroxyacyl-CoA hydro-lyase
   (3R)-3-hydroxy-arachidoyl-CoA -> trans-arachido-2-enoyl-CoA + H2O  (cytosol)
   Genes: (UNPIN0567CG0010) or (UNPIN2912CG0030) or (UNPIN0827CG0010)

4. trans-arachidon-2-enoyl-CoA reductase
   trans-arachido-2-enoyl-CoA + NADPH + H+ -> arachidoyl-CoA + NADP+  (cytosol)
   Genes: (UNPIN0419CG0050) or (UNPIN0131CG0130)

5. 3-oxo-behenoyl-CoA synthase
   malonyl-CoA + arachidoyl-CoA + H+ -> 3-oxobehenoyl-CoA + CO2 + CoA  (cytosol)
   Genes: (UNPIN0036CG0060) or (UNPIN0294CG0160) or (UNPIN0726CG0070) or (UNPIN0427CG0090) or (UNPIN0162CG0120) or (UNPIN0469CG0130) or (UNPIN0239CG0110 and UNPIN0239CG0100) or (UNPIN0239CG0100)

6. 3-oxo-behenoyl-CoA reductase
   3-oxobehenoyl-CoA + NADPH + H+ -> (3R)-3-hydroxybehenoyl-CoA + NADP+  (cytosol)
   Genes: (UNPIN0223CG0030) or (UNPIN0238CG0120 and UNPIN0238CG0130) or (UNPIN0223CG0020) or (UNPIN0253CG0310)

7. (3R)-3-hydroxyacyl-CoA hydro-lyase
   (3R)-3-hydroxybehenoyl-CoA -> trans-docos-2-enoyl-CoA + H2O  (cytosol)
   Genes: (UNPIN0567CG0010) or (UNPIN2912CG0030) or (UNPIN0827CG0010)

8. trans-docosan-2-enoyl-CoA reductase
   trans-docos-2-enoyl-CoA + NADPH + H+ -> docosanoyl-CoA + NADP+  (cytosol)
   Genes: (UNPIN0419CG0050) or (UNPIN0131CG0130)

9. 3-oxo-lignoceronyl-CoA synthase
   malonyl-CoA + docosanoyl-CoA + H+ -> 3-oxolignoceroyl-CoA + CO2 + CoA  (cytosol)
   Genes: (UNPIN0036CG0060) or (UNPIN0294CG0160) or (UNPIN0726CG0070) or (UNPIN0427CG0090) or (UNPIN0162CG0120) or (UNPIN0469CG0130) or (UNPIN0239CG0110 and UNPIN0239CG0100) or (UNPIN0239CG0100)

10. 3-oxo-lignoceroyl-CoA reductase
   3-oxolignoceroyl-CoA + NADPH + H+ -> (3R)-3-hydroxylignoceroyl-CoA + NADP+  (cytosol)
   Genes: (UNPIN0223CG0030) or (UNPIN0238CG0120 and UNPIN0238CG0130) or (UNPIN0223CG0020) or (UNPIN0253CG0310)

11. (3R)-3-hydroxyacyl-CoA hydro-lyase
   (3R)-3-hydroxylignoceroyl-CoA -> H2O + trans-lignocer-2-enoyl-CoA  (cytosol)
   Genes: (UNPIN0567CG0010) or (UNPIN2912CG0030) or (UNPIN0827CG0010)

12. trans-lignocero-2-enoyl-CoA reductase
   trans-lignocer-2-enoyl-CoA + NADPH + H+ -> lignoceroyl-CoA + NADP+  (cytosol)
   Genes: (UNPIN0419CG0050) or (UNPIN0131CG0130)

13. 3-oxo-cerotoyl-CoA synthase
   malonyl-CoA + lignoceroyl-CoA + H+ -> 3-oxocerotoyl-CoA + CO2 + CoA  (cytosol)
   Genes: (UNPIN0239CG0100) or (UNPIN0294CG0160) or (UNPIN0036CG0060) or (UNPIN0469CG0130) or (UNPIN0726CG0070) or (UNPIN0162CG0120) or (UNPIN0427CG0090) or (UNPIN0239CG0110 and UNPIN0239CG0100)

14. 3-oxo-cerotoyl-CoA reductase
   3-oxocerotoyl-CoA + NADPH + H+ -> (3R)-3-hydroxycerotoyl-CoA + NADP+  (cytosol)
   Genes: (UNPIN0223CG0030) or (UNPIN0238CG0120 and UNPIN0238CG0130) or (UNPIN0223CG0020) or (UNPIN0253CG0310)

15. (3R)-3-hydroxyacyl-CoA hydro-lyase
   (3R)-3-hydroxycerotoyl-CoA -> trans-cerot-2-enoyl-CoA + H2O  (cytosol)
   Genes: (UNPIN0567CG0010) or (UNPIN2912CG0030) or (UNPIN0827CG0010)

16. trans-cerot-2-enoyl-CoA reductase
   trans-cerot-2-enoyl-CoA + NADPH + H+ -> cerotoyl-CoA + NADP+  (cytosol)
   Genes: (UNPIN0419CG0050) or (UNPIN0131CG0130)

Subsystem: very long chain fatty acid biosynthesis II